CMP-3-deoxy-D-manno-octulosonate biosynthesis in Elizabethkingia bruuniana

Class: Nucleotide-sugar biosynthesis. Proteins placed by automatic annotation (unreviewed entries).

Sub-pathway: CMP-3-deoxy-D-manno-octulosonate from 3-deoxy-D-manno-octulosonate and CTP
Step 1 of 1: 3-deoxy-manno-octulosonate cytidylyltransferase (EC 2.7.7.38). Genes: kdsB (I6H88_15490, A0A7T7ZX23)
  3-deoxy-alpha-D-manno-oct-2-ulosonate + CTP = CMP-3-deoxy-beta-D-manno-octulosonate + diphosphate [RHEA:23448]
